Organism: Yoonia tamlensis. Proteins placed by automatic annotation (unreviewed entries).

Sub-pathway: (R)-lactate from methylglyoxal
Step 2 of 2: hydroxyacylglutathione hydrolase (EC 3.1.2.6). Genes: gloB (SAMN04488005_2505, A0A1I6HC82)
  an S-(2-hydroxyacyl)glutathione + H2O = a 2-hydroxy carboxylate + glutathione + H(+) [RHEA:21864]

Pathway: methylglyoxal degradation (secondary metabolite metabolism) in Yoonia tamlensis.
